Organism: Mycobacterium marinum M. Proteins placed by automatic annotation (unreviewed entries).

Sub-pathway: succinyl-CoA from propanoyl-CoA
Step 3 of 3: methylmalonyl-CoA mutase (EC 5.4.99.2). Genes: mutA (MMAR_2302, B2HPE7)
  (R)-methylmalonyl-CoA = succinyl-CoA [RHEA:22888]

Pathway: propanoyl-CoA degradation (metabolic intermediate metabolism) in Mycobacterium marinum M.
